MapMan bin: Solute transport > channels > CorA family
Species: Arabidopsis thaliana
Database: MapMan bin assignment (PLAZA 5.0)
Identifier: 24.3.3
Parent bin: Solute transport > channels
Child terms with annotated genes: Solute transport > channels > CorA family > metal cation transporter (MRS/MGT) (10); Solute transport > channels > CorA family > metal cation transporter (CorA) (4)

Solute transport > channels > CorA family > metal cation transporter (MRS/MGT) (10):
MGT4 AT5G09720 MGT7 MGT10 MGT2 MGT9 MGT1 MGT6 MGT5 MGT3

Solute transport > channels > CorA family > metal cation transporter (CorA) (4):
AT1G29830, AT1G29820, AT2G42950, AT2G04305
